# Nucleotide excision repair - Penaeus japonicus (kuruma prawn)
KEGG pathway pja03420
Organism: Penaeus japonicus (kuruma prawn) (Eukaryotes > Animals > other Arthropods > Crustaceans)
Derived from the reference map by orthology, which does not show that the pathway is active here.
Class: Genetic Information Processing > Replication and repair

[Genes]
Cdk7 (122252333): cyclin-dependent kinase 7-like [K02202; EC 2.7.11.22, 2.7.11.23]
PolE1 (122249735): DNA polymerase epsilon catalytic subunit A-like [K02324; EC 2.7.7.7]
DNApol-epsilon58 (122255613): DNA polymerase epsilon subunit 2-like [K02325; EC 2.7.7.7]
Chrac-14 (122257633): DNA polymerase epsilon subunit 3-like isoform X1 [K02326; EC 2.7.7.7]
PolD1 (122255189): DNA polymerase delta catalytic subunit-like isoform X1 [K02327; EC 2.7.7.7]
PolD2 (122253611): DNA polymerase delta subunit 2-like isoform X1 [K02328]
122247332: DNA-directed RNA polymerase II subunit RPB1-like [K03006; EC 2.7.7.6]
122257443: DNA-directed RNA polymerase II subunit RPB1-like [K03006; EC 2.7.7.6]
122264470: DNA-directed RNA polymerase II subunit RPB1-like [K03006; EC 2.7.7.6]
Polr2J (122264581): DNA-directed RNA polymerase II subunit RPB11-like [K03008]
122255944: DNA-directed RNA polymerase II subunit rpb2-like [K03010; EC 2.7.7.6]
Polr2B (122260643): DNA-directed RNA polymerase II subunit RPB2 isoform X1 [K03010; EC 2.7.7.6]
Polr2C (122249655): DNA-directed RNA polymerase II subunit RPB3-like isoform X1 [K03011]
122261815: DNA-directed RNA polymerase II subunit RPB4-like [K03012]
Polr2E (122262772): uncharacterized protein LOC122262772 [K03013]
Polr2F (122264062): DNA-directed RNA polymerases I, II, and III subunit RPABC2-like [K03014]
Polr2G (122254864): DNA-directed RNA polymerase II subunit RPB7 [K03015]
Polr2H (122257294): DNA-directed RNA polymerases I, II, and III subunit RPABC3-like [K03016]
Polr2I (122254599): DNA-directed RNA polymerase II subunit RPB9-like [K03017]
Tfb1 (122252379): general transcription factor IIH subunit 1-like isoform X1 [K03141]
Ssl1 (122253353): general transcription factor IIH subunit 2-like protein [K03142]
Tfb4 (122261418): general transcription factor IIH subunit 3-like isoform X1 [K03143]
mrn (122260226): general transcription factor IIH subunit 4-like isoform X1 [K03144]
122260649: DNA polymerase delta subunit 3-like [K03504]
122263186: DNA polymerase epsilon subunit 4-like [K03506; EC 2.7.7.7]
Roc1a (122244209): RING-box protein 1A [K03868; EC 2.3.2.32]
PCNA (122250646): proliferating cell nuclear antigen-like [K04802]
CycH (122263065): cyclin-H-like [K06634]
RPA1 (122258515): replication protein A 70 kDa DNA-binding subunit-like isoform X1 [K07466]
122264535: DNA damage-binding protein 2-like isoform X1 [K10140]
122248986: DNA excision repair protein ERCC-8-like [K10570]
Cul4 (122254611): cullin-4A-like [K10609]
122252367: DNA damage-binding protein 1-like [K10610]
pic (122253100): DNA damage-binding protein 1-like [K10610]
RPA2 (122251661): replication protein A 32 kDa subunit-A-like [K10739]
122248003: replication protein A 14 kDa subunit-like [K10740]
DNAlig1 (122263239): DNA ligase 1-like isoform X1 [K10747; EC 6.5.1.1, 6.5.1.6, 6.5.1.7]
Gnf1 (122262307): replication factor C subunit 1-like isoform X1 [K10754]
122243029: replication factor C subunit 4-like [K10755]
RfC4 (122249857): replication factor C subunit 2-like [K10755]
RfC38 (122246199): replication factor C subunit 3-like isoform X1 [K10756]
RfC3 (122264519): replication factor C subunit 5-like [K10756]
Xpc (122252246): DNA repair protein complementing XP-C cells homolog [K10838]
Rad23 (122259056): UV excision repair protein RAD23 homolog A-like isoform X1 [K10839]
122267988: DNA excision repair protein ERCC-6-like [K10841]
Mat1 (122243818): CDK-activating kinase assembly factor MAT1-like [K10842]
hay (122243470): general transcription and DNA repair factor IIH helicase subunit XPB-like [K10843; EC 5.6.2.4]
Xpd (122242924): general transcription and DNA repair factor IIH helicase subunit XPD-like [K10844; EC 5.6.2.3]
mus201 (122252255): LOW QUALITY PROTEIN: DNA excision repair protein ERCC-5 homolog [K10846]
Xpac (122267209): DNA repair protein complementing XP-A cells-like [K10847]
mei-9 (122243061): DNA repair endonuclease XPF-like [K10848; EC 3.1.-.-]
122249914: mating-type switching protein swi10-like [K10849]
Ercc1 (122262883): DNA excision repair protein ERCC-1-like [K10849]
Polr2M (122255801): DNA-directed RNA polymerase II subunit GRINL1A [K21987]
122251642: UV-stimulated scaffold protein A-like [K23720]
